# Protein translocation > peroxisome > importomer translocation system > cargo-receptor docking complex > component Pex13

Organism: Chenopodium quinoa
Source: MapMan bin assignment (PLAZA 5.0)

Genes assigned to this bin (2):
- AUR62023822
- LOC110717683 (peroxisomal membrane protein 13-like)

Identifier: 23.4.1.2.1
Parent bin: Protein translocation > peroxisome > importomer translocation system > cargo-receptor docking complex
